Clusters of the STRING functional association network
Organism: Lactuca sativa
Each line gives the genes, then the name.

LSAT_5X72200, LSAT_2X135200, LSAT_8X110041, LSAT_6X9141, LSAT_5X78420, LSAT_9X31341, LSAT_2X59921, LSAT_6X8660, LSAT_8X133460, LSAT_8X5581, LSAT_3X13701 -> Molybdate-anion transporter, and Metal-dependent protein hydrolase
LSAT_8X110041, LSAT_6X9141, LSAT_5X78420, LSAT_9X31341, LSAT_6X8660 -> Molybdate-anion transporter, and Glycosyltransferase 61
LSAT_5X72200, LSAT_2X135200, LSAT_8X133460, LSAT_8X5581, LSAT_3X13701 -> Metal-dependent protein hydrolase, and Molybdate-anion transporter
LSAT_6X42160, LSAT_5X71241, LSAT_4X3800, LSAT_7X21121, LSAT_4X84521, LSAT_1X90040, LSAT_4X68481, LSAT_5X49321, LSAT_8X33260, LSAT_7X22621, LSAT_8X34180, LSAT_3X29940, LSAT_7X25740, LSAT_7X29321, LSAT_5X26901, LSAT_8X132900, LSAT_6X48320, LSAT_2X91220, LSAT_9X7421, LSAT_5X27061, LSAT_4X1361, LSAT_1X29301, LSAT_5X122320, LSAT_8X134701, LSAT_8X38620, LSAT_1X25400, LSAT_6X111521, LSAT_5X102040, LSAT_7X31021, LSAT_8X133561, LSAT_2X3341, LSAT_6X38661, LSAT_2X82201, LSAT_1X37420, LSAT_7X69060 -> Mixed, incl. Mei2-like, C-terminal RNA recognition motif, and Glycine-rich domain-containing protein-like
LSAT_7X21121, LSAT_1X90040, LSAT_5X49321, LSAT_8X34180, LSAT_7X25740, LSAT_7X29321, LSAT_8X132900, LSAT_6X48320, LSAT_2X91220, LSAT_9X7421, LSAT_5X27061, LSAT_1X29301, LSAT_1X25400, LSAT_5X102040, LSAT_8X133561, LSAT_2X3341, LSAT_6X38661, LSAT_2X82201, LSAT_1X37420 -> Mixed, incl. Glycine-rich domain-containing protein-like, and Bax inhibitor 1-related
LSAT_7X21121, LSAT_5X49321, LSAT_7X29321, LSAT_8X132900, LSAT_5X27061, LSAT_1X29301, LSAT_8X133561, LSAT_2X3341, LSAT_6X38661, LSAT_2X82201 -> Mixed, incl. Peptidase M18, domain 2, and Ion channel regulatory protein UNC-93
LSAT_7X21121, LSAT_8X132900, LSAT_1X29301, LSAT_2X3341, LSAT_6X38661 -> Mixed, incl. M42 glutamyl aminopeptidase, and Ion channel regulatory protein UNC-93
LSAT_6X43041, LSAT_7X89581, LSAT_7X87360, LSAT_3X130840, LSAT_9X90560, LSAT_4X124120, LSAT_5X120701, LSAT_8X24081, LSAT_5X113180, LSAT_9X47641, LSAT_0X7881 -> Peptidyl-threonine modification, and poly(A) binding
LSAT_1X90040, LSAT_8X34180, LSAT_7X25740, LSAT_6X48320, LSAT_9X7421 -> Bax inhibitor 1-related, and Peptidase C14, caspase domain
LSAT_6X42160, LSAT_5X71241, LSAT_4X3800, LSAT_4X84521, LSAT_4X68481, LSAT_8X33260, LSAT_7X22621, LSAT_3X29940, LSAT_5X26901, LSAT_4X1361, LSAT_5X122320, LSAT_8X134701, LSAT_8X38620, LSAT_6X111521, LSAT_7X31021, LSAT_7X69060 -> Mixed, incl. Mei2-like, C-terminal RNA recognition motif, and Patellin
LSAT_5X71241, LSAT_4X84521, LSAT_5X26901, LSAT_4X1361, LSAT_6X111521 -> RNA recognition motif 2, and Patellin
LSAT_6X42160, LSAT_3X29940, LSAT_5X122320, LSAT_8X134701, LSAT_7X69060 -> Mixed, incl. Type III restriction enzyme, res subunit, and Terminal EAR1-like, RNA recognition motif 3
LSAT_7X87360, LSAT_4X124120, LSAT_8X24081, LSAT_5X113180, LSAT_9X47641, LSAT_0X7881 -> poly(A) binding, and Peptidyl-threonine modification
LSAT_6X43360, LSAT_3X69600, LSAT_3X69580, LSAT_5X63340, LSAT_1X49141, LSAT_8X68841, LSAT_1X108300, LSAT_6X31540, LSAT_5X44981, LSAT_7X44840, LSAT_7X45020, LSAT_4X107181, LSAT_8X155560, LSAT_9X8340, LSAT_7X27101, LSAT_7X46700, LSAT_3X99860, LSAT_7X52300, LSAT_9X120260, LSAT_8X103301, LSAT_8X163421, LSAT_3X131701, LSAT_4X24661, LSAT_2X72001, LSAT_2X71921, LSAT_2X72641, LSAT_2X72201, LSAT_8X122421, LSAT_2X118801, LSAT_5X19781, LSAT_5X30121, LSAT_5X33661, LSAT_1X50981, LSAT_9X71520, LSAT_5X159520, LSAT_5X182440, LSAT_5X3180, LSAT_9X38121, LSAT_8X34120, LSAT_3X15101, LSAT_9X48021, LSAT_9X47621 -> Mixed, incl. DNA2/NAM7 helicase-like, C-terminal, and Protein retention in Golgi apparatus
LSAT_5X63340, LSAT_1X49141, LSAT_8X68841, LSAT_1X108300, LSAT_6X31540, LSAT_7X44840, LSAT_7X45020, LSAT_4X107181, LSAT_7X46700, LSAT_3X99860, LSAT_7X52300, LSAT_8X103301, LSAT_8X163421, LSAT_2X72641, LSAT_8X122421, LSAT_5X33661, LSAT_1X50981, LSAT_9X71520, LSAT_5X159520, LSAT_5X182440, LSAT_5X3180, LSAT_3X15101 -> Mixed, incl. Protein retention in Golgi apparatus, and Termination of RNA polymerase II transcription
LSAT_1X49141, LSAT_8X68841, LSAT_1X108300, LSAT_3X99860, LSAT_7X52300, LSAT_8X103301, LSAT_8X163421, LSAT_2X72641, LSAT_9X71520, LSAT_5X159520, LSAT_5X182440, LSAT_3X15101 -> Protein retention in Golgi apparatus, and Transmembrane protein 230
LSAT_1X49141, LSAT_1X108300, LSAT_2X72641, LSAT_9X71520, LSAT_5X159520, LSAT_5X182440 -> Mixed, incl. HUWE1/REV1, ubiquitin-binding motif, and RSF complex
LSAT_6X31540, LSAT_7X45020, LSAT_7X46700, LSAT_1X50981, LSAT_5X3180 -> Mixed, incl. Probable metalloprotease EGY1-like, and Cuticle development
LSAT_6X43360, LSAT_3X69600, LSAT_3X69580, LSAT_5X44981, LSAT_8X155560, LSAT_9X8340, LSAT_7X27101, LSAT_9X120260, LSAT_3X131701, LSAT_4X24661, LSAT_2X72001, LSAT_2X71921, LSAT_2X72201, LSAT_2X118801, LSAT_5X19781, LSAT_5X30121, LSAT_9X38121, LSAT_8X34120, LSAT_9X48021, LSAT_9X47621 -> DNA2/NAM7 helicase-like, C-terminal, and RNA-binding protein 48
LSAT_6X43360, LSAT_3X69600, LSAT_3X69580, LSAT_8X155560, LSAT_7X27101, LSAT_9X120260, LSAT_3X131701, LSAT_4X24661, LSAT_2X72001, LSAT_2X71921, LSAT_2X72201, LSAT_5X19781, LSAT_5X30121, LSAT_8X34120 -> DNA2/NAM7 helicase-like, C-terminal, and RNA-binding protein 48
LSAT_7X27101, LSAT_3X131701, LSAT_2X72201, LSAT_5X19781, LSAT_8X34120 -> DNA2/NAM7 helicase-like, C-terminal
LSAT_6X43360, LSAT_3X69600, LSAT_8X155560, LSAT_9X120260, LSAT_2X71921, LSAT_5X30121 -> RNA-binding protein 48, and Domain of unknown function DUF6469
LSAT_5X44981, LSAT_9X8340, LSAT_2X118801, LSAT_9X38121, LSAT_9X48021, LSAT_9X47621 -> GAT domain, and VDE lipocalin domain
LSAT_1X69121, LSAT_9X85500, LSAT_9X67901, LSAT_7X114561, LSAT_8X61580, LSAT_9X113500, LSAT_9X93260, LSAT_7X21620, LSAT_5X176181, LSAT_5X66180, LSAT_7X14621, LSAT_3X76921, LSAT_2X63160, LSAT_7X48721, LSAT_2X30621, LSAT_3X131600, LSAT_2X28460, LSAT_2X84201, LSAT_2X27501, LSAT_2X28260, LSAT_2X27321, LSAT_2X27000, LSAT_2X27381, LSAT_2X27701, LSAT_2X26880, LSAT_4X7260, LSAT_1X59161, LSAT_1X96620, LSAT_2X108360, LSAT_5X41360, LSAT_4X29921, LSAT_7X7541, LSAT_8X127960, LSAT_0X39480, LSAT_8X93540, LSAT_9X38820, LSAT_2X16340, LSAT_6X58700, LSAT_6X58521, LSAT_4X32401 -> Mixed, incl. G protein activity, and Kinesin-like protein KIF15/KIN-12
LSAT_1X69121, LSAT_9X85500, LSAT_9X67901, LSAT_7X114561, LSAT_9X93260, LSAT_7X14621, LSAT_2X63160, LSAT_7X48721, LSAT_3X131600, LSAT_4X7260, LSAT_1X59161, LSAT_1X96620, LSAT_2X108360, LSAT_5X41360, LSAT_4X29921, LSAT_7X7541, LSAT_8X127960, LSAT_0X39480, LSAT_9X38820, LSAT_6X58700, LSAT_6X58521, LSAT_4X32401 -> Mixed, incl. G protein activity, and Kinesin-like protein KIF15/KIN-12
LSAT_1X69121, LSAT_9X85500, LSAT_7X114561, LSAT_9X93260, LSAT_7X14621, LSAT_5X41360, LSAT_4X29921, LSAT_8X127960, LSAT_0X39480, LSAT_6X58700, LSAT_6X58521, LSAT_4X32401 -> G protein activity, and Kinesin-like protein KIF15/KIN-12
LSAT_1X69121, LSAT_7X114561, LSAT_9X93260, LSAT_7X14621, LSAT_4X29921, LSAT_6X58700, LSAT_6X58521 -> G protein activity, and Kinesin-like protein KIF15/KIN-12
LSAT_9X67901, LSAT_2X63160, LSAT_7X48721, LSAT_4X7260, LSAT_1X59161, LSAT_9X38820 -> Mixed, incl. Kinesin-like protein KIF15/KIN-12, and POT family
LSAT_8X61580, LSAT_9X113500, LSAT_7X21620, LSAT_5X176181, LSAT_5X66180, LSAT_3X76921, LSAT_2X30621, LSAT_2X28460, LSAT_2X84201, LSAT_2X27501, LSAT_2X28260, LSAT_2X27321, LSAT_2X27000, LSAT_2X27381, LSAT_2X27701, LSAT_2X26880, LSAT_8X93540, LSAT_2X16340 -> Mixed, incl. Virus X resistance protein-like, coiled-coil domain, and Myb/SANT-like domain
LSAT_8X61580, LSAT_9X113500, LSAT_5X66180, LSAT_2X30621, LSAT_2X28460, LSAT_2X27501, LSAT_2X27321, LSAT_2X27000, LSAT_2X27381, LSAT_8X93540, LSAT_2X16340 -> Virus X resistance protein-like, coiled-coil domain, and Myb/SANT-like domain
LSAT_8X61580, LSAT_9X113500, LSAT_2X30621, LSAT_2X27501, LSAT_2X27000, LSAT_2X16340 -> Virus X resistance protein-like, coiled-coil domain, and Myb/SANT-like domain
LSAT_7X21620, LSAT_5X176181, LSAT_3X76921, LSAT_2X84201, LSAT_2X27701, LSAT_2X26880 -> Mixed, incl. At4g08330-like, and Dehydrin, conserved site
LSAT_6X43460, LSAT_1X69140, LSAT_7X66620, LSAT_8X120661, LSAT_0X3441, LSAT_4X18140, LSAT_4X18120, LSAT_8X92341, LSAT_8X82500, LSAT_8X17900, LSAT_5X161641, LSAT_4X46060, LSAT_3X19520, LSAT_5X21340, LSAT_8X167341, LSAT_9X20640, LSAT_2X111781, LSAT_8X110981, LSAT_8X112001, LSAT_3X30040, LSAT_1X66321, LSAT_6X10120, LSAT_9X28700, LSAT_4X74321, LSAT_6X48240, LSAT_9X18580, LSAT_2X103220, LSAT_3X5140, LSAT_2X90100, LSAT_8X95421, LSAT_2X106200, LSAT_2X104961, LSAT_4X26480, LSAT_5X83800, LSAT_5X110320, LSAT_3X32020, LSAT_9X7261, LSAT_8X89901, LSAT_4X77041, LSAT_6X37901, LSAT_7X85721, LSAT_2X129721, LSAT_6X88800, LSAT_8X23901, LSAT_6X13621, LSAT_2X100821, LSAT_4X180681, LSAT_2X51300, LSAT_5X115981, LSAT_5X173341, LSAT_1X8940, LSAT_7X35861, LSAT_1X59561, LSAT_5X187260, LSAT_0X7521 -> Mixed, incl. AN1-like Zinc finger, and Glutathione oxidoreductase activity
LSAT_6X43460, LSAT_1X69140, LSAT_7X66620, LSAT_8X120661, LSAT_0X3441, LSAT_4X18140, LSAT_4X18120, LSAT_8X82500, LSAT_5X161641, LSAT_4X46060, LSAT_5X21340, LSAT_3X30040, LSAT_1X66321, LSAT_9X28700, LSAT_4X74321, LSAT_6X48240, LSAT_3X5140, LSAT_2X90100, LSAT_8X95421, LSAT_2X104961, LSAT_5X110320, LSAT_3X32020, LSAT_9X7261, LSAT_8X89901, LSAT_4X77041, LSAT_7X85721, LSAT_2X129721, LSAT_6X88800, LSAT_8X23901, LSAT_6X13621, LSAT_2X100821, LSAT_4X180681, LSAT_5X115981, LSAT_1X59561, LSAT_5X187260, LSAT_0X7521 -> Mixed, incl. AN1-like Zinc finger, and WD40-like beta propeller
LSAT_1X69140, LSAT_7X66620, LSAT_8X120661, LSAT_0X3441, LSAT_4X18140, LSAT_4X18120, LSAT_5X161641, LSAT_4X46060, LSAT_5X21340, LSAT_3X30040, LSAT_1X66321, LSAT_9X28700, LSAT_6X48240, LSAT_3X5140, LSAT_8X95421, LSAT_2X104961, LSAT_3X32020, LSAT_4X77041, LSAT_2X129721, LSAT_6X88800, LSAT_8X23901, LSAT_6X13621, LSAT_2X100821, LSAT_0X7521 -> Mixed, incl. AN1-like Zinc finger, and Protein NIM1-INTERACTING 2
LSAT_1X69140, LSAT_7X66620, LSAT_8X120661, LSAT_5X161641, LSAT_4X46060, LSAT_5X21340, LSAT_1X66321, LSAT_9X28700, LSAT_6X48240, LSAT_3X5140, LSAT_2X129721, LSAT_6X13621, LSAT_2X100821 -> AN1-like Zinc finger, and HNH endonuclease
LSAT_7X66620, LSAT_8X120661, LSAT_6X48240, LSAT_3X5140, LSAT_2X129721 -> AN1-like Zinc finger, and SNARE associated Golgi protein
LSAT_0X3441, LSAT_4X18120, LSAT_3X30040, LSAT_8X95421, LSAT_2X104961, LSAT_3X32020, LSAT_4X77041, LSAT_6X88800, LSAT_8X23901, LSAT_0X7521 -> Mixed, incl. A20-like zinc finger, and Protein NIM1-INTERACTING 2
LSAT_0X3441, LSAT_2X104961, LSAT_3X32020, LSAT_6X88800, LSAT_0X7521 -> A20-like zinc finger, and Glutaredoxin-like, plant II
LSAT_6X43460, LSAT_8X82500, LSAT_4X74321, LSAT_2X90100, LSAT_5X110320, LSAT_9X7261, LSAT_8X89901, LSAT_7X85721, LSAT_4X180681, LSAT_5X115981, LSAT_1X59561, LSAT_5X187260 -> Mixed, incl. WD40-like beta propeller, and AN1-like Zinc finger
